# AA5G00117 targets

Organism: Aethionema arabicum
Source: PlantRegMap
Method: promoter motif matches that lie in conserved elements or pass the FunTFBS conservation filter

Targets with a functional binding site (FunTFBS) (2):
AA30G00325, AA7G00151

Targets with a motif in a conserved element (45):
AA12G00013, AA14G00091, AA19G00138, AA20G00064, AA20G00105, AA21G00147, AA21G00217, AA26G00165, AA26G00609, AA26G00640, AA26G00746, AA27G00034, AA31G00166, AA31G00569, AA31G00890, AA32G00169, AA37G00119, AA39G00012, AA39G00562, AA3G00131, AA3G00215, AA40G00103, AA44G00218, AA46G00090, AA46G00136,
AA4G00155, AA4G00276, AA53G00222, AA53G00456, AA53G00756, AA53G01293, AA543G00003, AA57G00377, AA60G00027, AA60G00196, AA61G00195, AA61G00230, AA61G00459, AA61G00460, AA634G00007, AA65G00111, AA683G00002, AA797G00001, AA96G00104, AA9G00010
